Alpha-ribazole biosynthesis in Chitinophaga dinghuensis

Class: Nucleoside biosynthesis. Proteins placed by automatic annotation (unreviewed entries).

Sub-pathway: alpha-ribazole from 5,6-dimethylbenzimidazole
Step 1 of 2: nicotinate-nucleotide--dimethylbenzimidazole phosphoribosyltransferase (EC 2.4.2.21). Genes: cobT (CLV59_102541, A0A327W602)
  5,6-dimethylbenzimidazole + nicotinate beta-D-ribonucleotide = alpha-ribazole 5'-phosphate + nicotinate + H(+) [RHEA:11196]
